Protein biosynthesis > organelle machinery > plastidial ribosome > small ribosomal subunit proteome > component psRPS21 or mtRPS21
Citrus clementina, MapMan bin assignment (PLAZA 5.0)

Identifier: 17.7.2.2.21
Parent bin: Protein biosynthesis > organelle machinery > plastidial ribosome > small ribosomal subunit proteome

Genes assigned to this bin (2):
- LOC18052613 (30S ribosomal protein S21, chloroplastic)
- LOC18047730 (30S ribosomal protein S21, chloroplastic)
